# Cell wall organisation > hemicellulose > xyloglucan > biosynthesis > 1,6-alpha-xylosyltransferase (XXT)

Organism: Populus trichocarpa
Source: MapMan bin assignment (PLAZA 5.0)

Genes assigned to this bin (5):
LOC18105786, LOC18111033, LOC7475950, LOC7484741, LOC7498012

Identifier: 21.2.1.1.2
Parent bin: Cell wall organisation > hemicellulose > xyloglucan > biosynthesis
